A KEGG organism pathway
Organism: Labeo rohita (rohu) (Eukaryotes > Animals > Fishes > Cypriniformes)
Derived from the reference map by orthology, which does not show that the pathway is active here.

[Reactions]
* OPC8-CoA => trans-2-Enoyl-OPC8-CoA. OPC8-CoA + FAD <=> trans-2-Enoyl-OPC8-CoA + FADH2 (R07888, EC 1.3.3.6). Catalysed by acyl-CoA oxidase: acox1 (127166669), acox3 (127168520).
* 3-Oxo-OPC8-CoA => OPC6-CoA. OPC6-CoA + Acetyl-CoA <=> CoA + 3-Oxo-OPC8-CoA (R07891, EC 2.3.1.16). Catalysed by acetyl-CoA acyltransferase 1: acaa1 (127155447).
* OPC6-CoA => trans-2-Enoyl-OPC6-CoA. OPC6-CoA + FAD <=> trans-2-Enoyl-OPC6-CoA + FADH2 (R07892, EC 1.3.3.6). Catalysed by acyl-CoA oxidase: acox1, acox3.
* 3-Oxo-OPC6-CoA => OPC4-CoA. OPC4-CoA + Acetyl-CoA <=> CoA + 3-Oxo-OPC6-CoA (R07895, EC 2.3.1.16). Catalysed by acetyl-CoA acyltransferase 1: acaa1.
* OPC4-CoA => trans-2-Enoyl-OPC4-CoA. OPC4-CoA + FAD <=> trans-2-Enoyl-OPC4-CoA + FADH2 (R07896, EC 1.3.3.6). Catalysed by acyl-CoA oxidase: acox1, acox3.
* 3-Oxo-OPC4-CoA => (+)-7-Isojasmonic acid CoA. (+)-7-Isojasmonic acid CoA + Acetyl-CoA <=> CoA + 3-Oxo-OPC4-CoA (R07899, EC 2.3.1.16). Catalysed by acetyl-CoA acyltransferase 1: acaa1.
* (9Z,12Z,15Z)-Octadecatrienoic acid => Stearidonic acid. (9Z,12Z,15Z)-Octadecatrienoic acid + Reduced acceptor + Oxygen <=> Stearidonic acid + Acceptor + 2 H2O (R07861, EC 1.14.19.-). Catalysed by acyl-CoA 6-desaturase (Delta-6 desaturase): fads2 (127157126).
* Phosphatidylcholine => (9Z,12Z,15Z)-Octadecatrienoic acid. Phosphatidylcholine + H2O <=> 1-Acyl-sn-glycero-3-phosphocholine + (9Z,12Z,15Z)-Octadecatrienoic acid (R07859, EC 3.1.1.4). Catalysed by secretory phospholipase A2: pla2g10 (127163243), 127169286, 127169287, pla2g12a (127169676), 127169701, pla2g3 (127171521), pla2g12b (127175373), proca1 (127177762); phospholipase B1, membrane-associated: plb1 (127179284), si:dkey-177p2.18 (127183118); cytosolic phospholipase A2: 127157537, 127158235, 127158265, 127158631, 127158929, 127158936, 127158970, 127158974, 127160695, 127161098, 127165244, 127165245, 127165246, 127179630, pla2g4aa (127179819), pla2g4ab (127182996); calcium-independent phospholipase A2: pla2g6 (127153886); HRAS-like suppressor 3: 127176146.
* Phosphatidylcholine => (9Z,12Z,15Z)-Octadecatrienoic acid. Phosphatidylcholine + H2O <=> 2-Acyl-sn-glycero-3-phosphocholine + (9Z,12Z,15Z)-Octadecatrienoic acid (R07860, EC 3.1.1.32). Catalysed by HRAS-like suppressor 3: 127176146.

Name of this pathway: alpha-Linolenic acid metabolism - Labeo rohita (rohu)
KEGG pathway lroh00592
Class: Metabolism > Lipid metabolism
